MapMan bin: Nucleotide metabolism > purines
Species: Solanum tuberosum
Database: MapMan bin assignment (Mercator4 v7, UniTato)
Identifier: 6.1
Parent bin: Nucleotide metabolism
Child terms with annotated genes: Nucleotide metabolism > purines > ribonucleotide (RN) anabolism (16); 6 > 1 > 2 (5); Nucleotide metabolism > purines > salvage pathway (6); Nucleotide metabolism > purines > phosphotransfers (12); Nucleotide metabolism > purines > catabolism (13); Nucleotide metabolism > purines > extracellular ATP (17)

Nucleotide metabolism > purines > ribonucleotide (RN) anabolism (16):
Soltu.DM.01G029050, Soltu.DM.01G029560, Soltu.DM.01G042370, Soltu.DM.01G046650, Soltu.DM.01G046660, Soltu.DM.01G050370, Soltu.DM.02G015900, Soltu.DM.02G025380, Soltu.DM.04G024830, Soltu.DM.07G001760, Soltu.DM.08G020020, Soltu.DM.10G027090, Soltu.DM.11G000870, Soltu.DM.11G007640, Soltu.DM.11G011900, Soltu.DM.11G015230

6 > 1 > 2 (5):
Soltu.DM.09G000220 Soltu.DM.10G000370 Soltu.DM.05G006510 Soltu.DM.10G027910 Soltu.DM.08G027880

Nucleotide metabolism > purines > salvage pathway (6):
- Soltu.DM.10G020980
- Soltu.DM.04G027990
- Soltu.DM.09G020930
- Soltu.DM.09G005680
- Soltu.DM.08G025300
- Soltu.DM.04G032770

Nucleotide metabolism > purines > phosphotransfers (12):
Soltu.DM.11G012140 Soltu.DM.03G009780 Soltu.DM.03G024600 Soltu.DM.06G020210 Soltu.DM.04G019010 Soltu.DM.02G034070 Soltu.DM.11G008110 Soltu.DM.05G011440 Soltu.DM.09G006670 Soltu.DM.12G027760 Soltu.DM.10G028310 Soltu.DM.03G000100

Nucleotide metabolism > purines > catabolism (13):
Soltu.DM.08G023770, Soltu.DM.01G037120, Soltu.DM.11G020290, Soltu.DM.11G020180, Soltu.DM.04G035450, Soltu.DM.01G029420, Soltu.DM.09G025820, Soltu.DM.02G017810, Soltu.DM.11G020190, Soltu.DM.02G011170, Soltu.DM.09G024200, Soltu.DM.09G003350, Soltu.DM.11G007310

Nucleotide metabolism > purines > extracellular ATP (17):
- Soltu.DM.02G018870
- Soltu.DM.01G023430
- Soltu.DM.02G018860
- Soltu.DM.01G023360
- Soltu.DM.01G023410
- Soltu.DM.02G021790
- Soltu.DM.12G002570
- Soltu.DM.08G013170
- Soltu.DM.08G006460
- Soltu.DM.05G022510
- Soltu.DM.09G029640
- Soltu.DM.01G023440
- Soltu.DM.02G002090
- Soltu.DM.12G003850
- Soltu.DM.10G000530
- Soltu.DM.12G002560
- Soltu.DM.05G005380
